# RNA biosynthesis > organelle machineries > RNA polymerase activities

Organism: Galdieria sulphuraria
Source: MapMan bin assignment (Mercator4 X4, Ensembl Plants 39)

RNA biosynthesis > organelle machineries > RNA polymerase activities > nuclear-encoded organellar RNA polymerase (NEP) (1):
- Gasu_13440 (DNA-directed RNA polymerase, mitochondrial)

RNA biosynthesis > organelle machineries > RNA polymerase activities > plastid-encoded RNA polymerase (PEP) complex (3):
Gasu_40590, Gasu_23670, Gasu_40330

Identifier: 15.9.1
Parent bin: RNA biosynthesis > organelle machineries
Child terms with annotated genes: RNA biosynthesis > organelle machineries > RNA polymerase activities > nuclear-encoded organellar RNA polymerase (NEP) (1); RNA biosynthesis > organelle machineries > RNA polymerase activities > plastid-encoded RNA polymerase (PEP) complex (3)
